One subsystem of Gut microbiome atlas model msp_1836, a genome-scale metabolic model of unclassified Muribaculaceae (metagenomic species pangenome msp_1836): 14 reactions.
The model file names no subsystems; reactions are grouped by the subsystem or pathway that their identifiers have in BiGG, VMH, KEGG or MetaCyc, so a group may be only a fragment of its pathway.

- H2O + CELB -> 2 beta-D-Glucose in the cytosol. beta-D-Glucoside glucohydrolase (EC 3.2.1.21), no gene assigned.
- H2O + CELB -> 2 D-Glucose in the cytosol. 1,4-beta-D-Glucan glucohydrolase (EC 3.2.1.74, 3.2.1.21), no gene assigned.
- Maltose + Amylotriose <-> D-Glucose + Maltotetraose in the cytosol. Amylomaltase (maltotriose) (EC 2.4.1.25), no gene assigned.
- Maltose + Maltotetraose <-> D-Glucose + Maltopentaose in the cytosol. Amylomaltase (maltotetraose) (EC 2.4.1.25), no gene assigned.
- Maltose + Maltopentaose <-> D-Glucose + Maltohexaose in the cytosol. Amylomaltase (maltopentaose) (EC 2.4.1.25), no gene assigned.
- H2O + Trehalose 6-phosphate -> D-Glucose + D-glucose-6-phosphate in the cytosol. alpha,alpha-Trehalose-6-phosphate phosphoglucohydrolase (EC 3.2.1.122, 3.2.1.93), no gene assigned.
- beta-D-Glucose 1-phosphate <-> beta-D-Glucose 6-phosphate in the cytosol. beta-D-Glucose 1-phosphate 1,6-phosphomutase (EC 5.4.2.6), no gene assigned.
- H2O + 6-Phosphosucrose -> D-glucose-6-phosphate + D-Fructose in the cytosol. Sucrose 6-phosphate fructohydrolase (EC 3.2.1.26), no gene assigned.
- Phosphate + H+ + Starch <-> Glucose-1-phosphate + Amylose in the cytosol. 1,4-alpha-D-Glucan:orthophosphate alpha-D-glucosyltransferase (EC 2.4.1.1), no gene assigned.
- H2O + Cyclomaltodextrin -> Maltodextrin in the cytosol. Cyclomaltodextrin dextrin-hydrolase (decyclizing) (EC 3.2.1.54), no gene assigned.
- H2O + D-Glucoside -> D-Glucose + ROH in the cytosol. D-Glucoside glucohydrolase (EC 3.2.1.21), no gene assigned.
- Starch -> 4 D-Glucose + Maltose in the cytosol. 1,4-alpha-D-Glucan maltohydrolase (EC 3.2.1.2), no gene assigned.
- H2O + Maltose -> 2 D-Glucose in the cytosol. alpha-D-Glucoside glucohydrolase (EC 3.2.1.20), no gene assigned.
- Maltose <-> TRHL in the cytosol. Maltose alpha-D-glucosylmutase (EC 5.4.99.16), no gene assigned.

Subsystem: Starch and sucrose metabolism